Chlorophyll biosynthesis in Selaginella moellendorffii

Class: Porphyrin-containing compound metabolism. Proteins placed by automatic annotation (unreviewed entries).

Member: protochlorophyllide reductase (EC 1.3.1.33). Genes: SELMODRAFT_142334 (D8QZE8), SELMODRAFT_150541 (D8RWG1)
  chlorophyllide a + NADP(+) = protochlorophyllide a + NADPH + H(+) [RHEA:11132]
Member: magnesium chelatase (EC 6.6.1.1). Genes: SELMODRAFT_174616 (D8RVB1), SELMODRAFT_176264 (D8S213), SELMODRAFT_235795 (D8T1P5)
  protoporphyrin IX + Mg(2+) + ATP + H2O = Mg-protoporphyrin IX + ADP + phosphate + 3 H(+) [RHEA:13961]
Member: glutamate-1-semialdehyde 2,1-aminomutase (EC 5.4.3.8). Genes: SELMODRAFT_183248 (D8SW39), SELMODRAFT_271939 (D8SWL0)
  (S)-4-amino-5-oxopentanoate = 5-aminolevulinate [RHEA:14265]
Member: magnesium-protoporphyrin IX monomethyl ester (oxidative) cyclase (EC 1.14.13.81). Genes: SELMODRAFT_89989 (D8RAZ0), SELMODRAFT_267431 (D8RHD5)
  Mg-protoporphyrin IX 13-monomethyl ester + 3 NADPH + 3 O2 + 2 H(+) = 3,8-divinyl protochlorophyllide a + 3 NADP(+) + 5 H2O [RHEA:33235]
Member: 3,8-divinyl protochlorophyllide a 8-vinyl-reductase (NADPH) (EC 1.3.1.75). Genes: SELMODRAFT_55147 (D8RZC9), SELMODRAFT_45092 (D8SV92)
  protochlorophyllide a + NADP(+) = 3,8-divinyl protochlorophyllide a + NADPH + H(+) [RHEA:48884]
Other members. Genes: SELMODRAFT_139849 (D8QMV6), SELMODRAFT_230423 (D8R0J8), SELMODRAFT_144395 (D8R7C4)
